# RNA processing > messenger ribonucleoparticle (mRNP) export > TREX/THO mRNP trafficking complex > mRNA export adaptor activities > UAP56-associated factor (UIEF)

Organism: Selaginella moellendorffii
Source: MapMan bin assignment (PLAZA 5.0)

Genes assigned to this bin (1):
- SMO171G0010

Identifier: 16.10.1.2.2
Parent bin: RNA processing > messenger ribonucleoparticle (mRNP) export > TREX/THO mRNP trafficking complex > mRNA export adaptor activities
